# Citrate cycle (TCA cycle) - Streptomyces gobiensis
KEGG pathway sgob00020
Organism: Streptomyces gobiensis (Prokaryotes > Bacteria > Actinomycetota > Streptomyces)
The steps and any description are KEGG's general ones. This genome's genes are matched to them by orthology.
Class: Metabolism > Carbohydrate metabolism

[Citrate cycle (TCA cycle, Krebs cycle) (module M00009, complete in this genome)]
Step 1: Acetyl-CoA + Oxaloacetate <=> Citrate. Citrate + CoA <=> Acetyl-CoA + H2O + Oxaloacetate (R00351, EC 2.3.3.1). Catalysed by citrate synthase: test1122_07175, test1122_10155.
Step 2: Citrate <=> Isocitrate. Citrate <=> cis-Aconitate + H2O (R01325, EC 4.2.1.3). Catalysed by aconitate hydratase A / 2-methylisocitrate dehydratase: test1122_09245, acnA (test1122_21965). Then: Isocitrate <=> cis-Aconitate + H2O (R01900, EC 4.2.1.3). Catalysed by aconitate hydratase A / 2-methylisocitrate dehydratase: test1122_09245, acnA. Alternatively: Citrate <=> Isocitrate (R01324, EC 4.2.1.3). Catalysed by aconitate hydratase A / 2-methylisocitrate dehydratase: test1122_09245, acnA.
Step 3: Isocitrate => 2-Oxoglutarate. Isocitrate + NADP+ <=> Oxalosuccinate + NADPH + H+ (R01899, EC 1.1.1.42). Catalysed by isocitrate dehydrogenase: test1122_04160, test1122_16870. Then: Oxalosuccinate <=> 2-Oxoglutarate + CO2 (R00268, EC 1.1.1.42). Catalysed by isocitrate dehydrogenase: test1122_04160, test1122_16870. Alternatively: Isocitrate + NADP+ <=> 2-Oxoglutarate + CO2 + NADPH + H+ (R00267, EC 1.1.1.42). Catalysed by isocitrate dehydrogenase: test1122_04160, test1122_16870.
Step 4: 2-Oxoglutarate + Enzyme N6-(lipoyl)lysine => [Dihydrolipoyllysine-residue succinyltransferase] S-succinyldihydrolipoyllysine. 2-Oxoglutarate + Thiamin diphosphate <=> 3-Carboxy-1-hydroxypropyl-ThPP + CO2 (R00621, EC 1.2.4.2). Catalysed by multifunctional 2-oxoglutarate metabolism enzyme: test1122_19000. Then: 3-Carboxy-1-hydroxypropyl-ThPP + Enzyme N6-(lipoyl)lysine <=> [Dihydrolipoyllysine-residue succinyltransferase] S-succinyldihydrolipoyllysine + Thiamin diphosphate (R03316, EC 1.2.4.2). Catalysed by multifunctional 2-oxoglutarate metabolism enzyme: test1122_19000. Alternatively: 2-Oxoglutarate + Enzyme N6-(lipoyl)lysine <=> [Dihydrolipoyllysine-residue succinyltransferase] S-succinyldihydrolipoyllysine + CO2 (R01700, EC 1.2.4.2). Catalysed by multifunctional 2-oxoglutarate metabolism enzyme: test1122_19000.
Step 5: [Dihydrolipoyllysine-residue succinyltransferase] S-succinyldihydrolipoyllysine <=> Succinyl-CoA + Enzyme N6-(dihydrolipoyl)lysine. Succinyl-CoA + Enzyme N6-(dihydrolipoyl)lysine <=> CoA + [Dihydrolipoyllysine-residue succinyltransferase] S-succinyldihydrolipoyllysine (R02570, EC 2.3.1.61). Catalysed by multifunctional 2-oxoglutarate metabolism enzyme: test1122_19000.
Step 6: Enzyme N6-(dihydrolipoyl)lysine <=> Enzyme N6-(lipoyl)lysine. Enzyme N6-(dihydrolipoyl)lysine + NAD+ <=> Enzyme N6-(lipoyl)lysine + NADH + H+ (R07618, EC 1.8.1.4). Catalysed by dihydrolipoyl dehydrogenase: lpdA (test1122_04030).
- Alternative to steps 4-5: 2-Oxoglutarate <=> Succinyl-CoA. 2 Reduced ferredoxin + Succinyl-CoA + CO2 + 2 H+ <=> 2 Oxidized ferredoxin + 2-Oxoglutarate + CoA (R01197, EC 1.2.7.11, 1.2.7.3). Catalysed by 2-oxoglutarate/2-oxoacid ferredoxin oxidoreductase subunit alpha: test1122_15565; 2-oxoglutarate/2-oxoacid ferredoxin oxidoreductase subunit beta: test1122_15560.
Step 7: Succinyl-CoA <=> Succinate. ATP + Succinate + CoA <=> ADP + Orthophosphate + Succinyl-CoA (R00405, EC 6.2.1.5). Catalysed by succinyl-CoA synthetase alpha subunit: sucD (test1122_16795); succinyl-CoA synthetase beta subunit: sucC (test1122_16790).
Step 8: Succinate <=> Fumarate. Quinone + Succinate <=> Hydroquinone + Fumarate (R02164, EC 1.3.5.1). Catalysed by succinate dehydrogenase flavoprotein subunit: sdhA (test1122_17025), test1122_18135; succinate dehydrogenase iron-sulfur subunit: test1122_17020, test1122_18130; succinate dehydrogenase cytochrome b subunit: sdhC (test1122_17035); succinate dehydrogenase membrane anchor subunit: test1122_17030.
Step 9: Fumarate <=> (S)-Malate. (S)-Malate <=> Fumarate + H2O (R01082, EC 4.2.1.2). Catalysed by fumarate hydratase, class I: test1122_18020; fumarate hydratase, class II: test1122_18015.
Step 10: (S)-Malate <=> Oxaloacetate. (S)-Malate + NAD+ <=> Oxaloacetate + NADH + H+ (R00342, EC 1.1.1.37). Catalysed by malate dehydrogenase: test1122_16895.

[Pyruvate oxidation, pyruvate => acetyl-CoA (module M00307, complete in this genome)]
Step 1: Pyruvate + Thiamin diphosphate => 2-(alpha-Hydroxyethyl)thiamine diphosphate. Pyruvate + Thiamin diphosphate <=> 2-(alpha-Hydroxyethyl)thiamine diphosphate + CO2 (R00014, EC 1.2.4.1). Catalysed by pyruvate dehydrogenase E1 component: aceE (test1122_04045), aceE (test1122_05230).
Step 2: 2-(alpha-Hydroxyethyl)thiamine diphosphate + Enzyme N6-(lipoyl)lysine <=> [Dihydrolipoyllysine-residue acetyltransferase] S-acetyldihydrolipoyllysine + Thiamin diphosphate (R03270, EC 1.2.4.1). Catalysed by pyruvate dehydrogenase E1 component: aceE.
Step 3: [Dihydrolipoyllysine-residue acetyltransferase] S-acetyldihydrolipoyllysine <=> Acetyl-CoA + Enzyme N6-(dihydrolipoyl)lysine. Acetyl-CoA + Enzyme N6-(dihydrolipoyl)lysine <=> CoA + [Dihydrolipoyllysine-residue acetyltransferase] S-acetyldihydrolipoyllysine (R02569, EC 2.3.1.12). Catalysed by pyruvate dehydrogenase E2 component (dihydrolipoyllysine-residue acetyltransferase): sucB (test1122_04035).
- Alternative to steps 1-3: Pyruvate => Acetyl-CoA. Pyruvate + CoA + NAD+ <=> Acetyl-CoA + CO2 + NADH + H+ (R00209, EC 1.2.1.104). Catalysed by pyruvate dehydrogenase E1 component: aceE; dihydrolipoyl dehydrogenase: lpdA; pyruvate dehydrogenase E2 component (dihydrolipoyllysine-residue acetyltransferase): sucB. Alternatively: 2 Reduced ferredoxin + Acetyl-CoA + CO2 + 2 H+ <=> 2 Oxidized ferredoxin + Pyruvate + CoA (R01196, EC 1.2.7.11). Catalysed by 2-oxoglutarate/2-oxoacid ferredoxin oxidoreductase subunit alpha: test1122_15565; 2-oxoglutarate/2-oxoacid ferredoxin oxidoreductase subunit beta: test1122_15560.
Step 4: Enzyme N6-(dihydrolipoyl)lysine <=> Enzyme N6-(lipoyl)lysine. Reaction R07618 (lpdA), as in step 6 of module M00009.

[Further reactions]
- Oxaloacetate => Phosphoenolpyruvate. GTP + Oxaloacetate <=> GDP + Phosphoenolpyruvate + CO2 (R00431, EC 4.1.1.32). Catalysed by phosphoenolpyruvate carboxykinase (GTP): test1122_17615.
- Oxaloacetate => Phosphoenolpyruvate. ITP + Oxaloacetate <=> IDP + Phosphoenolpyruvate + CO2 (R00726, EC 4.1.1.32). Catalysed by phosphoenolpyruvate carboxykinase (GTP): test1122_17615.

[Modules complete in this genome]
- Citrate cycle, first carbon oxidation, oxaloacetate => 2-oxoglutarate (M00010)
- Citrate cycle, second carbon oxidation, 2-oxoglutarate => oxaloacetate (M00011)
- Gluconeogenesis, oxaloacetate => fructose-6P (M00003)
- Citrate cycle (TCA cycle, Krebs cycle) (M00009)
- Pyruvate oxidation, pyruvate => acetyl-CoA (M00307)
